# Nicotinate and nicotinamide metabolism - Anopheles albimanus
KEGG pathway aali00760
Organism: Anopheles albimanus (Eukaryotes > Animals > Insects > Diptera)
Projected from a reference pathway through KEGG orthologs, so not all of it need apply to this organism.
Class: Metabolism > Metabolism of cofactors and vitamins

Reactions:
- Nicotinate D-ribonucleotide <=> Deamino-NAD+. ATP + Nicotinate D-ribonucleotide <=> Diphosphate + Deamino-NAD+ (R03005, EC 2.7.7.1, 2.7.7.18). Catalysed by nicotinamide mononucleotide adenylyltransferase: Nmnat (118456445).
- Deamino-NAD+ => NAD+. ATP + Deamino-NAD+ + L-Glutamine + H2O <=> AMP + Diphosphate + NAD+ + L-Glutamate (R00257, EC 6.3.5.1). Catalysed by NAD+ synthase (glutamine-hydrolysing): Nadsyn (118456737).
- Nicotinate D-ribonucleotide <=> Nicotinate. Nicotinate D-ribonucleotide + Diphosphate + ADP + Orthophosphate <=> Nicotinate + 5-Phospho-alpha-D-ribose 1-diphosphate + ATP + H2O + H+ (R01724, EC 6.3.4.21). Catalysed by nicotinate phosphoribosyltransferase: Naprt (118460742).
- Nicotinate D-ribonucleotide => Nicotinate D-ribonucleoside. Nicotinate D-ribonucleotide + H2O <=> Nicotinate D-ribonucleoside + Orthophosphate (R03346, EC 3.1.3.5). Catalysed by 5'-nucleotidase: 118462974, Nt5b (118462976); 5'-nucleotidase: 118456278.
- Nicotinate D-ribonucleoside <=> Nicotinate. Nicotinate D-ribonucleoside + Orthophosphate <=> Nicotinate + alpha-D-Ribose 1-phosphate + H+ (R02295, EC 2.4.2.1). Catalysed by purine-nucleoside phosphorylase: 118466093.
- NAD+ => Nicotinamide. NAD+ + H2O <=> Nicotinamide + ADP-ribose (R00102, EC 3.2.2.6). Catalysed by NAD(+) hydrolase SARM1: Sarm (118462621).
- Nicotinamide D-ribonucleotide <=> NAD+. ATP + Nicotinamide D-ribonucleotide <=> Diphosphate + NAD+ (R00137, EC 2.7.7.1, 2.7.7.18). Catalysed by nicotinamide mononucleotide adenylyltransferase: Nmnat.
- NAD+ => NADP+. ATP + NAD+ <=> ADP + NADP+ (R00104, EC 2.7.1.23). Catalysed by NAD+ kinase: Nadk2 (118463064), 118464225.
- NAD+ => Nicotinamide. NAD+ + Histone N6-acetyl-L-lysine + H2O <=> Nicotinamide + Histone-L-lysine + O-Acetyl-ADP-ribose + H+ (R10633, EC 2.3.1.286). Catalysed by NAD-dependent protein deacetylase sirtuin 2: 118457549; NAD-dependent protein deacetylase/lipoamidase sirtuin 4: Sirt4 (118457789); NAD-dependent protein deacetylase sirtuin 6: Sirt6 (118461314).
- NAD+ => Nicotinamide. NAD+ + Protein N6-acetyl-L-lysine + H2O <=> Nicotinamide + Protein lysine + O-Acetyl-ADP-ribose + H+ (R10634, EC 2.3.1.286). Catalysed by NAD-dependent protein deacetylase sirtuin 2: 118457549; NAD-dependent protein deacetylase/lipoamidase sirtuin 4: Sirt4; NAD-dependent protein deacetylase sirtuin 6: Sirt6.
- NAD+ <=> NADP+. NADPH + NAD+ + H+ <=> NADP+ + NADH + H+ (R13176, EC 7.1.1.1). Catalysed by proton-translocating NAD(P)+ transhydrogenase: 118461636.
- Nicotinamide D-ribonucleotide => Nicotinamide-beta-riboside. Nicotinamide D-ribonucleotide + H2O <=> Nicotinamide-beta-riboside + Orthophosphate (R02323, EC 3.1.3.5). Catalysed by 5'-nucleotidase: 118462974, Nt5b; 5'-nucleotidase: 118456278.
- Nicotinamide-beta-riboside <=> Nicotinamide. Nicotinamide-beta-riboside + Orthophosphate <=> Nicotinamide + alpha-D-Ribose 1-phosphate (R02294, EC 2.4.2.1). Catalysed by purine-nucleoside phosphorylase: 118466093.
